L-arginine degradation via AST pathway in Pseudomonas cavernicola

Class: Amino-acid degradation. Proteins placed by automatic annotation (unreviewed entries).

Sub-pathway: L-glutamate and succinate from L-arginine
Step 2 of 5: N-succinylarginine dihydrolase (EC 3.5.3.23). Genes: astB (D3879_17855, A0A418XBP0)
  N(2)-succinyl-L-arginine + 2 H2O + 2 H(+) = N(2)-succinyl-L-ornithine + 2 NH4(+) + CO2 [RHEA:19533]
Step 4 of 5: succinylglutamate-semialdehyde dehydrogenase (EC 1.2.1.71). Genes: astD (D3879_17860, A0A418XBT1)
  N-succinyl-L-glutamate 5-semialdehyde + NAD(+) + H2O = N-succinyl-L-glutamate + NADH + 2 H(+) [RHEA:10812]
Step 5 of 5: succinylglutamate desuccinylase (EC 3.5.1.96). Genes: astE (D3879_17845, A0A418XBS7)
  N-succinyl-L-glutamate + H2O = L-glutamate + succinate [RHEA:15169]
